# Cytoskeleton organisation > microtubular network > microtubule Tubulin heterodimer formation > Augmin gamma-Tubulin Ring Complex recruiting complex > component AUG4

Organism: Panicum hallii
Source: MapMan bin assignment (PLAZA 5.0)

Genes assigned to this bin (1):
- Pahal.1G013800

Identifier: 20.1.2.2.4
Parent bin: Cytoskeleton organisation > microtubular network > microtubule Tubulin heterodimer formation > Augmin gamma-Tubulin Ring Complex recruiting complex
